Gluconeogenesis in Novosphingobium chloroacetimidivorans

Class: Carbohydrate biosynthesis. Proteins placed by automatic annotation (unreviewed entries).

Member: glucose-6-phosphate isomerase (EC 5.3.1.9). Genes: pgi (HNO88_003114, A0A7W7KBH9)
  alpha-D-glucose 6-phosphate = beta-D-fructose 6-phosphate [RHEA:11816]
Member: triose-phosphate isomerase (EC 5.3.1.1). Genes: tpiA (HNO88_000338, A0A7W7K6Z7)
  D-glyceraldehyde 3-phosphate = dihydroxyacetone phosphate [RHEA:18585]
Member: phosphoenolpyruvate carboxykinase (ATP) (EC 4.1.1.49). Genes: pckA (HNO88_002344, A0A7W7KBA8)
  oxaloacetate + ATP = phosphoenolpyruvate + ADP + CO2 [RHEA:18617]
